Organism: Oryza sativa Japonica Group

Ligands in cell-cell communication lists:
Os01g0801500: listed by PlantPhoneDB; from orthologs
Os05g0495900: listed by PlantPhoneDB; from orthologs

Receptor: Os03g0756300